Organism: Nocardia panacis. Proteins placed by automatic annotation (unreviewed entries).

Member: glycine hydroxymethyltransferase (EC 2.1.2.1). Genes: glyA (D5S18_13655, A0A3A4KRP3)
  (6R)-5,10-methylene-5,6,7,8-tetrahydrofolate + glycine + H2O = (6S)-5,6,7,8-tetrahydrofolate + L-serine [RHEA:15481]
Member: methylenetetrahydrofolate reductase (NADH) (EC 1.5.1.54); methylenetetrahydrofolate reductase [NAD(P)H] (EC 1.5.1.20). Genes: D5S18_31075 (A0A3A4K9J0)
  (6S)-5-methyl-5,6,7,8-tetrahydrofolate + NAD(+) = (6R)-5,10-methylene-5,6,7,8-tetrahydrofolate + NADH + H(+) [RHEA:19821]
Member: methenyltetrahydrofolate cyclohydrolase (EC 3.5.4.9); methylenetetrahydrofolate dehydrogenase (NADP(+)) (EC 1.5.1.5). Genes: folD (D5S18_32885, A0A3A4KHM7)
  (6R)-5,10-methenyltetrahydrofolate + H2O = (6R)-10-formyltetrahydrofolate + H(+) [RHEA:23700]
  (6R)-5,10-methylene-5,6,7,8-tetrahydrofolate + NADP(+) = (6R)-5,10-methenyltetrahydrofolate + NADPH [RHEA:22812]

Pathway: tetrahydrofolate interconversion (one-carbon metabolism) in Nocardia panacis.
